coenzyme A biosynthesis

Organism: Drosophila melanogaster
Source: FlyCyc (gene list; steps from MetaCyc) (computationally predicted pathway/genome database)

Reactions in order:
1. (R)-4'-phosphopantothenate + L-cysteine + CTP => (R)-4'-phosphopantothenoyl-L-cysteine + diphosphate + CMP + H+ (EC 6.3.2.5; P-PANTOCYSLIG-RXN)
2. H+ + (R)-4'-phosphopantothenoyl-L-cysteine => 4'-phosphopantetheine + CO2 (EC 4.1.1.36; P-PANTOCYSDECARB-RXN)
3. H+ + 4'-phosphopantetheine + ATP => 3'-dephospho-CoA + diphosphate (EC 2.7.7.3; PANTEPADENYLYLTRAN-RXN)
4. 3'-dephospho-CoA + ATP => coenzyme A + ADP + H+ (EC 2.7.1.24; DEPHOSPHOCOAKIN-RXN)

Genes (5): fbl, CG5828, Dpck, Ppcs, Ppcdc

Identifier: COA-PWY
Synonyms: CoA biosynthesis
Pathway class: Coenzyme A Biosynthesis
Part of: superpathway of coenzyme A biosynthesis I (bacteria); superpathway of coenzyme A biosynthesis II (plants)
Linked pathways: (R)-4'-phosphopantothenate -> phosphopantothenate biosynthesis I; 3'-dephospho-CoA -> citrate lyase activation
Expected taxonomic range: Bacteria
Key reactions: dephospho-CoA kinase
References: PMID 11856338, 9636153, 12860978, 15893380, 19915531, 16415216, 15192104, 19915539, 12614618

Summary (from the reference record of this pathway):
General Background

Coenzyme A (CoA) is a cofactor of ubiquitous occurrence in plants, bacteria, and animals needed in a large number of enzymatic reactions central to intermediary metabolism, including the oxidation of fatty acids, carbohydrates, and amino acids. Coenzyme A is the common acyl carrier in prokaryotic and eukaryotic cells required for a multitude of reactions for both biosynthetic and degradative pathways amongst others forming derivatives that are key intermediates in energy metabolism [PMID 16415216].

The biosynthesis of CoA is of equal importance with regard to its recognition as a target for antibacterial drug discovery and to the association of human neurodegenerative disorder with mutations in EC 2.7.1.33, pantothenate kinase [PMID 15893380].

About This Pathway

The CoA biosynthesis precursor 3-methyl-2-oxobutanoate is an intermediate in the synthesis of L-valine (see L-valine biosynthesis). This compound is converted in two steps to (R)-pantoate, as shown in phosphopantothenate biosynthesis I. The latter is converted into (R)-4'-phosphopantothenate is two steps, involving a β-alanine ligase and a kinase. In most organsims the ligase acts before the kinase ( EC 6.3.2.1, pantoate—β-alanine ligase (AMP-forming) followed by EC 2.7.1.33, pantothenate kinase, as described in phosphopantothenate biosynthesis I and phosphopantothenate biosynthesis II. However, in archaea the order is reversed, and EC 2.7.1.169, pantoate kinase acts before EC 6.3.2.36, 4-phosphopantoate—β-alanine ligase, as described in phosphopantothenate biosynthesis III.

The kinases are feedback inhibited by CoA itself, accounting for the primary regulatory mechanism of CoA biosynthesis. The addition of L-cysteine to (R)-4'-phosphopantothenate, resulting in the formation of R-4'-phosphopantothenoyl-L-cysteine (PPC), is followed by decarboxylation of PPC to 4'-phosphopantetheine. The ultimate reaction is catalyzed by EC 2.7.1.24, dephospho-CoA kinase, which converts 4'-phosphopantetheine to CoA. All enzymes of this pathway are essential for growth.

The reactions in the biosynthetic route towards CoA are identical in most organisms, although there are differences in the functionality of the involved enzymes. In plants every step is catalyzed by single monofunctional enzymes, whereas in bacteria and mammals bifunctional enzymes are often employed [PMID 16415216].

About this pathway in yeast

The conversion of R-4'-phosphopantothenoyl-L-cysteine to 4'-phosphopantetheine is catalyzed by EC 4.1.1.36, phosphopantothenoylcysteine decarboxylase. In Saccharomyces cerevisiae this is a unique heterotrimeric enzyme encoded by three genes, CAB3, SIS2 and VHS3 which although similar in structure are irreplaceable and fulfill distinctive essential functions in the protein complex. Two of the three genes, SIS2 and VHS3, are moonlighting proteins which are not only involved as PPCDC subunits in CoA biosynthesis but also known to be inhibitors/negative regulators of the serine/threonine protein phosphatase Ppz1 [PMID 9636153, 11856338, 15192104]. Hence, this enzyme complex stands as an example of cross-talks between metabolic and signaling pathways indicating the possibility of exerting regulatory influence from one pathway to another [PMID 19915531].
